A KEGG organism pathway
Organism: Bordetella parapertussis 12822 (Prokaryotes > Bacteria > Betaproteobacteria > Bordetella)
Derived from the reference map by orthology, which does not show that the pathway is active here.

## Reaction sequence 1
1) UDP => dUDP. dUDP + Thioredoxin disulfide + H2O <=> Thioredoxin + UDP (R02018, EC 1.17.4.1). Catalysed by ribonucleoside-diphosphate reductase alpha chain: nrdA (BPP3903); ribonucleoside-diphosphate reductase beta chain: nrdB (BPP3904).
2) dUDP <=> dUTP. ATP + dUDP <=> ADP + dUTP (R02331, EC 2.7.4.6). Catalysed by nucleoside-diphosphate kinase: ndk (BPP2858).
3) dUTP => dUMP. dUTP + H2O <=> dUMP + Diphosphate (R02100, EC 3.6.1.23). Catalysed by dUTP diphosphatase: dut (BPP1976).
4) dUMP => dTMP. dUMP + 5,10-Methylenetetrahydrofolate <=> Dihydrofolate + dTMP (R02101, EC 2.1.1.45). Catalysed by thymidylate synthase: BPP0787.
5) dTMP => dTDP. ATP + dTMP <=> ADP + dTDP (R02094, EC 2.7.4.9). Catalysed by dTMP kinase: tmk (BPP1559).
6) dTDP <=> dTTP. ATP + dTDP <=> ADP + dTTP (R02093, EC 2.7.4.6). Catalysed by nucleoside-diphosphate kinase: ndk.

## Reaction sequence 2
1) UMP <=> UDP. ATP + UMP <=> ADP + UDP (R00158, EC 2.7.4.22). Catalysed by uridylate kinase: pyrH (BPP1529).
2) UDP <=> UTP. ATP + UDP <=> ADP + UTP (R00156, EC 2.7.4.6). Catalysed by nucleoside-diphosphate kinase: ndk.
3) UTP => CTP. ATP + UTP + Ammonia <=> ADP + Orthophosphate + CTP (R00571, EC 6.3.4.2). Catalysed by CTP synthase: pyrG (BPP3255). Alternatively: ATP + UTP + L-Glutamine + H2O <=> ADP + Orthophosphate + CTP + L-Glutamate (R00573, EC 6.3.4.2). Catalysed by CTP synthase: pyrG.
4) CTP <=> CDP. ATP + CDP <=> ADP + CTP (R00570, EC 2.7.4.6). Catalysed by nucleoside-diphosphate kinase: ndk.

## Reaction sequence 3
1) ADP => dADP. dADP + Thioredoxin disulfide + H2O <=> Thioredoxin + ADP (R02017, EC 1.17.4.1). Catalysed by ribonucleoside-diphosphate reductase alpha chain: nrdA; ribonucleoside-diphosphate reductase beta chain: nrdB.
2) dADP => dATP. ATP + dADP <=> ADP + dATP (R01137, EC 2.7.4.6). Catalysed by nucleoside-diphosphate kinase: ndk.
3) New starting compound: GDP => dGDP. dGDP + Thioredoxin disulfide + H2O <=> GDP + Thioredoxin (R02019, EC 1.17.4.1). Catalysed by ribonucleoside-diphosphate reductase alpha chain: nrdA; ribonucleoside-diphosphate reductase beta chain: nrdB.
4) dGDP => dGTP. ATP + dGDP <=> ADP + dGTP (R01857, EC 2.7.4.6). Catalysed by nucleoside-diphosphate kinase: ndk.
5) New starting compound: CDP => dCDP. dCDP + Thioredoxin disulfide + H2O <=> Thioredoxin + CDP (R02024, EC 1.17.4.1). Catalysed by ribonucleoside-diphosphate reductase alpha chain: nrdA; ribonucleoside-diphosphate reductase beta chain: nrdB.
6) dCDP <=> dCTP. ATP + dCDP <=> ADP + dCTP (R02326, EC 2.7.4.6). Catalysed by nucleoside-diphosphate kinase: ndk.
7) New starting compound: UDP => dUDP. Reaction R02018 (nrdA, nrdB), as in step 1 of reaction sequence 1.
8) dUDP <=> dUTP. Reaction R02331 (ndk), as in step 2 of reaction sequence 1.

## Reaction sequence 4
1) L-Glutamine => Carbamoyl phosphate. 2 ATP + L-Glutamine + HCO3- + H2O <=> 2 ADP + Orthophosphate + L-Glutamate + Carbamoyl phosphate (R00575, EC 6.3.5.5). Catalysed by carbamoyl-phosphate synthase large subunit: carB (BPP1230); carbamoyl-phosphate synthase small subunit: carA (BPP1229).
2) Carbamoyl phosphate => N-Carbamoyl-L-aspartate. Carbamoyl phosphate + L-Aspartate <=> Orthophosphate + N-Carbamoyl-L-aspartate (R01397, EC 2.1.3.2). Catalysed by aspartate carbamoyltransferase catalytic subunit: pyrB (BPP2617), pyrB (BPP3930).
3) N-Carbamoyl-L-aspartate <=> (S)-Dihydroorotate. (S)-Dihydroorotate + H2O <=> N-Carbamoyl-L-aspartate (R01993, EC 3.5.2.3). Catalysed by dihydroorotase: pyrC (BPP3762), pyrC (BPP3929).
4) (S)-Dihydroorotate <=> Orotate. (S)-Dihydroorotate + Quinone <=> Orotate + Hydroquinone (R01868, EC 1.3.5.2). Catalysed by dihydroorotate dehydrogenase: pyrD (BPP3540).
5) Orotate + 5-Phospho-alpha-D-ribose 1-diphosphate <=> Orotidine 5'-phosphate. Orotidine 5'-phosphate + Diphosphate <=> Orotate + 5-Phospho-alpha-D-ribose 1-diphosphate (R01870, EC 2.4.2.10). Catalysed by orotate phosphoribosyltransferase: pyrE (BPP4060).
6) Orotidine 5'-phosphate => UMP. Orotidine 5'-phosphate <=> UMP + CO2 (R00965, EC 4.1.1.23). Catalysed by orotidine-5'-phosphate decarboxylase: pyrF (BPP0863).

## Reaction sequence 5 (genes listed for only part of it)
1) Uracil <=> 5,6-Dihydrouracil. Reaction R00978 or R00977. No gene is listed for this step.
2) 5,6-Dihydrouracil <=> 3-Ureidopropionate. 5,6-Dihydrouracil + H2O <=> 3-Ureidopropionate (R02269, EC 3.5.2.2). Catalysed by dihydropyrimidinase: BPP1127.
3) 3-Ureidopropionate => beta-Alanine. 3-Ureidopropionate + H2O <=> beta-Alanine + CO2 + Ammonia (R00905, EC 3.5.1.6). Catalysed by beta-ureidopropionase / N-carbamoyl-L-amino-acid hydrolase: amaB (BPP0686), amaB (BPP1366), amaB (BPP1570), BPP2133, BPP2428.
4) New starting compound: Thymine <=> (R)-5,6-Dihydrothymine. Reaction R01415 or R11026. No gene is listed for this step.
5) (R)-5,6-Dihydrothymine <=> (R)-3-Ureidoisobutyrate. (R)-5,6-Dihydrothymine + H2O <=> (R)-3-Ureidoisobutyrate (R03055, EC 3.5.2.2). Catalysed by dihydropyrimidinase: BPP1127.
6) (R)-3-Ureidoisobutyrate => (R)-3-Amino-2-methylpropanoate. (R)-3-Ureidoisobutyrate + H2O <=> (R)-3-Amino-2-methylpropanoate + CO2 + Ammonia (R04666, EC 3.5.1.6). Catalysed by beta-ureidopropionase / N-carbamoyl-L-amino-acid hydrolase: amaB, BPP2133, BPP2428.

## Reaction sequence 6 (genes listed for only part of it)
1) Uracil => (Z)-3-Ureidoacrylate peracid. Reaction R09936. No gene is listed for this step.
2) (Z)-3-Ureidoacrylate peracid => (Z)-3-Peroxyaminoacrylate. (Z)-3-Ureidoacrylate peracid + H2O <=> (Z)-3-Peroxyaminoacrylate + Carbamate (R09947, EC 3.5.1.110). Catalysed by ureidoacrylate peracid hydrolase: BPP3892.
3) (Z)-3-Peroxyaminoacrylate <=> Aminoacrylate (R09982). Catalysed by aminoacrylate peracid reductase: BPP2309.
4) Aminoacrylate => 3-Oxopropanoate. Aminoacrylate + H2O <=> 3-Oxopropanoate + Ammonia (R09983, EC 3.5.1.-). Catalysed by aminoacrylate hydrolase: bioH (BPP2294).
5) 3-Oxopropanoate => 3-Hydroxypropanoate. 3-Hydroxypropanoate + NADP+ <=> 3-Oxopropanoate + NADPH + H+ (R09289, EC 1.1.1.-). Catalysed by 3-hydroxypropanoate dehydrogenase: BPP1856.

## Further reactions
* Uracil => UMP. UMP + Diphosphate <=> Uracil + 5-Phospho-alpha-D-ribose 1-diphosphate (R00966, EC 2.4.2.9). Catalysed by uracil phosphoribosyltransferase: upp (BPP1149).
* UMP => Uridine. UMP + H2O <=> Uridine + Orthophosphate (R00963, EC 3.1.3.5). Catalysed by 5'-nucleotidase: BPP0431; 5'/3'-nucleotidase: surE (BPP3057).
* dUMP => dUDP. ATP + dUMP <=> ADP + dUDP (R02098, EC 2.7.4.9). Catalysed by dTMP kinase: tmk.
* dUMP => Deoxyuridine. dUMP + H2O <=> Deoxyuridine + Orthophosphate (R02102, EC 3.1.3.5). Catalysed by 5'-nucleotidase: BPP0431; 5'/3'-nucleotidase: surE.
* dTMP => Thymidine. dTMP + H2O <=> Thymidine + Orthophosphate (R01569, EC 3.1.3.5). Catalysed by 5'-nucleotidase: BPP0431; 5'/3'-nucleotidase: surE.
* dTTP => dTMP. dTTP + H2O <=> dTMP + Diphosphate (R11323, EC 3.6.1.-). Catalysed by nucleoside triphosphate pyrophosphatase: BPP2416.
* Ureidoacrylate => Aminoacrylate + Carbamate. Ureidoacrylate + H2O <=> Aminoacrylate + Carbamate (R09980, EC 3.5.1.110). Catalysed by ureidoacrylate peracid hydrolase: BPP3892.
* UTP => UMP. UTP + H2O <=> UMP + Diphosphate (R00662, EC 3.6.1.-). Catalysed by nucleoside triphosphate pyrophosphatase: BPP2416.
* CTP => CMP. CTP + H2O <=> CMP + Diphosphate (R00515, EC 3.6.1.-). Catalysed by nucleoside triphosphate pyrophosphatase: BPP2416.
* CMP => Cytidine. CMP + H2O <=> Cytidine + Orthophosphate (R00511, EC 3.1.3.5). Catalysed by 5'-nucleotidase: BPP0431; 5'/3'-nucleotidase: surE.
* CMP <=> CDP. ATP + CMP <=> ADP + CDP (R00512, EC 2.7.4.25). Catalysed by CMP/dCMP kinase: cmk (BPP3129).
* dCMP => Deoxycytidine. dCMP + H2O <=> Deoxycytidine + Orthophosphate (R01664, EC 3.1.3.5). Catalysed by 5'-nucleotidase: BPP0431; 5'/3'-nucleotidase: surE.
* dCMP <=> dCDP. ATP + dCMP <=> ADP + dCDP (R01665, EC 2.7.4.25). Catalysed by CMP/dCMP kinase: cmk.
* 2'-Deoxy-5-hydroxymethylcytidine-5'-diphosphate => 2'-Deoxy-5-hydroxymethylcytidine-5'-triphosphate. 2'-Deoxy-5-hydroxymethylcytidine-5'-diphosphate + ATP <=> 2'-Deoxy-5-hydroxymethylcytidine-5'-triphosphate + ADP (R00139, EC 2.7.4.6). Catalysed by nucleoside-diphosphate kinase: ndk.
* dCTP => dUTP. dCTP + H2O <=> dUTP + Ammonia (R02325, EC 3.5.4.13). Catalysed by dCTP deaminase: dcd (BPP0760).
* 3'-UMP => Uridine. 3'-UMP + H2O <=> Uridine + Orthophosphate (R01877, EC 3.1.3.6). Catalysed by 5'/3'-nucleotidase: surE.
* 3'-CMP => Cytidine. 3'-CMP + H2O <=> Cytidine + Orthophosphate (R02370, EC 3.1.3.6). Catalysed by 5'/3'-nucleotidase: surE.

Name of this pathway: Pyrimidine metabolism - Bordetella parapertussis 12822
KEGG pathway bpa00240
Class: Metabolism > Nucleotide metabolism

## Modules complete in this genome
* Pyrimidine ribonucleotide biosynthesis, UMP => UDP/UTP,CDP/CTP (M00052)
* Deoxyribonucleotide biosynthesis, ADP/GDP/CDP/UDP => dATP/dGTP/dCTP/dUTP (M00053)
* Pyrimidine deoxyribonucleotide biosynthesis, UDP => dTTP (M00938)
